Type III secretion system in Phormidium yuhuli AB48

Genome GCF_023983615.1 (Cyanobacteriota); 3 of 37 orthologous groups present.

- MltE, Lytic murein transglycosylase or regulatory protein (may contain LysM/invasin domain), includes type III secretion system proteins IagB/IpgF/YsaH (COG0741): NEA10_RS15155 (WP_252662008.1, 714 aa)
- SctL, Flagellar biosynthesis/Type III secretion system stator protein FliH/YscL/OrgB/HrpE, SctL family (COG1317): NEA10_RS16015 (WP_252662365.1, 332 aa), NEA10_RS20335 (WP_252663171.1, 328 aa)
- YopM, Type III secretion system effector YopM, contains leucine-rich repeats (COG4886): NEA10_RS04920 (WP_252664146.1, 176 aa), NEA10_RS09635 (WP_252665128.1, 424 aa), NEA10_RS16075 (WP_252662376.1, 343 aa), NEA10_RS19585 (WP_252663023.1, 369 aa)
Not found in this genome: FlgN (COG3418), LcrH (COG6021), LcrQ (COG6030), SctA (COG6009), SctB (COG6010), SctD (COG6011), SctE (COG5613), SctF (COG6012), SctG (COG3126), SctI (COG6013), SctJ (COG4669), SctK (COG6014), SctN (COG1157), SctO (COG6015), SctP (COG6016), SctQ (COG1886), SctR (COG4790), SctS (COG4794), SctT (COG4791), SctU (COG4792), SctV (COG4789), SctW (COG6017), SycN (COG6023), TyeA (COG6024), YlqH (COG2257), YopE (COG6025), YopH (COG5599), YopP (COG6026), YopR (COG6028), YopT (COG6029), YscB (COG6020), YscE (COG6019), YscG (COG6018), YscX (COG6022)
